A KEGG organism pathway
Organism: Symmachiella dynata (Prokaryotes > Bacteria > Planctomycetota > Symmachiella)
Projected from a reference pathway through KEGG orthologs, so not all of it need apply to this organism.

Genes:
- cysE_1 (Mal52_12390): serine O-acetyltransferase [K00640; EC 2.3.1.30]
- cysE_2 (Mal52_12470): serine O-acetyltransferase [K00640; EC 2.3.1.30]
- cysE_3 (Mal52_27040): serine O-acetyltransferase [K00640; EC 2.3.1.30]
- cysE_4 (Mal52_38260): serine O-acetyltransferase [K00640; EC 2.3.1.30]
- Mal52_50080: WecA-like glycosyltransferase [K02851; EC 2.7.8.33, 2.7.8.35]
- kanE_1 (Mal52_12450): colanic acid/amylovoran/stewartan biosynthesis glycosyltransferase WcaL/AmsK/CpsK [K16703; EC 2.4.-.-]
- patA_2 (Mal52_19290): alginate O-acetyltransferase complex protein AlgI [K19294]

Name of this pathway: Exopolysaccharide biosynthesis - Symmachiella dynata
KEGG pathway sdyn00543
Class: Metabolism > Glycan biosynthesis and metabolism
